3,4-dihydroxybenzoate biosynthesis in Paracoccus alcaliphilus

Class: Aromatic compound metabolism. Proteins placed by automatic annotation (unreviewed entries).

Sub-pathway: 3,4-dihydroxybenzoate from 3-dehydroquinate
Step 2 of 2: 3-dehydroshikimate dehydratase (EC 4.2.1.118). Genes: SAMN04489859_1003152 (A0A1H8F4I9)
  3-dehydroshikimate = 3,4-dihydroxybenzoate + H2O [RHEA:24848]
